Organism: Panicum hallii
Source: MapMan bin assignment (PLAZA 5.0)

Genes assigned to this bin (1):
- Pahal.4G008400

MapMan bin: Photosynthesis > photophosphorylation > photosystem II > repair and reassembly cycle > protease (FtsH1/5)
Identifier: 1.1.1.4.1
Parent bin: Photosynthesis > photophosphorylation > photosystem II > repair and reassembly cycle
